Organism: Raphanus raphanistrum
Source: PlantRegMap
Method: promoter scan with the factor's binding motif, no further support

Genes with the motif in their promoter (667):
RrC10020_p1, RrC10060_p2, RrC10100_p1, RrC10102_p1, RrC10196_p3, RrC1023_p1, RrC10299_p1, RrC10304_p2, RrC10307_p1, RrC10363_p1, RrC10371_p3, RrC10382_p2, RrC1038_p2, RrC10397_p2, RrC10480_p2, RrC10524_p2, RrC1053_p3, RrC10607_p1, RrC1062_p4, RrC10696_p1, RrC10746_p3, RrC107_p5, RrC1092_p4, RrC1096_p1, RrC1096_p2,
RrC1097_p4, RrC1100_p3, RrC11037_p1, RrC11144_p1, RrC11202_p2, RrC11203_p1, RrC11287_p1, RrC11292_p1, RrC11310_p1, RrC11332_p2, RrC11373_p2, RrC11391_p1, RrC113_p5, RrC1148_p7, RrC11517_p1, RrC11532_p2, RrC11638_p1, RrC1163_p3, RrC1165_p4, RrC11742_p1, RrC11743_p1, RrC1174_p2, RrC117_p5, RrC11844_p1, RrC1184_p2,
RrC11912_p1, RrC11_p3, RrC12033_p2, RrC1212_p3, RrC12159_p1, RrC1220_p1, RrC12220_p1, RrC1231_p4, RrC12348_p1, RrC12365_p1, RrC12427_p1, RrC12445_p1, RrC12456_p1, RrC124_p5, RrC12602_p1, RrC1271_p5, RrC12745_p1, RrC127_p4, RrC12846_p1, RrC12872_p2, RrC1288_p4, RrC13021_p1, RrC13033_p1, RrC130_p7, RrC13155_p1,
RrC13308_p1, RrC13341_p1, RrC1337_p5, RrC13389_p1, RrC1339_p4, RrC1342_p1, RrC13483_p1, RrC13516_p1, RrC13688_p2, RrC136_p2, RrC1373_p3, RrC13751_p1, RrC137_p2, RrC137_p3, RrC13829_p1, RrC13883_p1, RrC13895_p1, RrC13911_p2, RrC1391_p6, RrC13957_p2, RrC1397_p2, RrC1401_p2, RrC1406_p5, RrC1413_p1, RrC1413_p3,
RrC14167_p1, RrC1419_p1, RrC141_p12, RrC14312_p2, RrC1435_p3, RrC1439_p2, RrC14425_p1, RrC1442_p2, RrC14431_p1, RrC1443_p6, RrC14481_p1, RrC1452_p2, RrC14540_p1, RrC14582_p1, RrC14588_p1, RrC1458_p4, RrC1464_p2, RrC1465_p3, RrC1470_p1, RrC1473_p1, RrC1490_p3, RrC1491_p1, RrC15025_p1, RrC15056_p1, RrC15062_p1,
RrC1510_p3, RrC15110_p1, RrC1518_p3, RrC1525_p5, RrC1525_p6, RrC15310_p1, RrC1537_p1, RrC1542_p2, RrC15441_p1, RrC15492_p2, RrC1549_p2, RrC1549_p4, RrC1551_p5, RrC15578_p1, RrC15600_p1, RrC15609_p1, RrC15620_p1, RrC1562_p1, RrC1571_p1, RrC15726_p1, RrC1589_p4, RrC15928_p1, RrC15983_p1, RrC16076_p2, RrC1611_p2,
RrC16157_p1, RrC1621_p2, RrC1629_p2, RrC1639_p1, RrC1641_p3, RrC16450_p1, RrC1645_p6, RrC164_p12, RrC164_p7, RrC166_p4, RrC16782_p1, RrC1679_p3, RrC167_p5, RrC16807_p1, RrC16819_p1, RrC16853_p1, RrC1685_p1, RrC17065_p2, RrC1708_p3, RrC170_p10, RrC172_p3, RrC173_p1, RrC17437_p1, RrC17456_p1, RrC17480_p2,
RrC17510_p1, RrC17546_p1, RrC17625_p1, RrC17638_p1, RrC176_p2, RrC17770_p1, RrC18032_p1, RrC1813_p2, RrC18178_p1, RrC1827_p1, RrC1832_p1, RrC1832_p5, RrC1837_p1, RrC18469_p1, RrC1854_p2, RrC1857_p7, RrC18742_p1, RrC18743_p1, RrC18786_p1, RrC18846_p2, RrC1889_p3, RrC1897_p2, RrC19017_p1, RrC1909_p1, RrC19102_p1,
RrC19157_p1, RrC19172_p2, RrC1924_p1, RrC193_p12, RrC1940_p5, RrC1946_p6, RrC19559_p1, RrC1955_p2, RrC195_p5, RrC1961_p4, RrC19621_p2, RrC19784_p1, RrC1978_p2, RrC197_p4, RrC1990_p3, RrC1999_p3, RrC1_p19, RrC1_p21, RrC1_p22, RrC2003_p5, RrC20049_p1, RrC201_p1, RrC2021_p4, RrC2030_p1, RrC2030_p3,
RrC2031_p4, RrC2034_p2, RrC20379_p2, RrC203_p4, RrC2041_p6, RrC20426_p1, RrC20438_p1, RrC2049_p1, RrC20509_p2, RrC2059_p5, RrC2078_p6, RrC20_p6, RrC20_p8, RrC2102_p2, RrC21045_p1, RrC2104_p2, RrC21062_p1, RrC21140_p1, RrC2122_p4, RrC2131_p1, RrC2143_p4, RrC21561_p2, RrC215_p1, RrC21897_p1, RrC21944_p1,
RrC21949_p1, RrC2196_p3, RrC2198_p2, RrC21_p2, RrC2204_p2, RrC2210_p2, RrC2214_p2, RrC22151_p1, RrC22160_p1, RrC2217_p3, RrC22196_p1, RrC22251_p1, RrC2240_p1, RrC2240_p5, RrC2263_p3, RrC2264_p1, RrC22714_p1, RrC23214_p1, RrC23260_p1, RrC23298_p1, RrC23393_p1, RrC2342_p3, RrC2344_p2, RrC23551_p1, RrC235_p9,
RrC2365_p2, RrC23687_p1, RrC2368_p5, RrC2370_p2, RrC2377_p4, RrC23_p5, RrC2455_p2, RrC2463_p1, RrC24775_p1, RrC2486_p3, RrC2490_p5, RrC249_p3, RrC2517_p6, RrC2519_p2, RrC2530_p1, RrC2539_p1, RrC2543_p1, RrC25544_p2, RrC2555_p2, RrC2561_p1, RrC2584_p1, RrC25924_p1, RrC259_p7, RrC261_p8, RrC2626_p5,
RrC2651_p2, RrC26694_p1, RrC2681_p4, RrC26967_p1, RrC26_p13, RrC2703_p1, RrC2708_p1, RrC270_p4, RrC27135_p1, RrC2719_p2, RrC27202_p1, RrC2725_p1, RrC2732_p1, RrC2734_p2, RrC2772_p1, RrC28113_p1, RrC28179_p1, RrC281_p1, RrC281_p8, RrC2822_p2, RrC2836_p2, RrC2838_p1, RrC28429_p1, RrC286_p4, RrC289_p2,
RrC29137_p1, RrC2957_p3, RrC2982_p2, RrC2988_p1, RrC2994_p2, RrC29_p8, RrC2_p7, RrC3010_p3, RrC3013_p1, RrC3024_p3, RrC3025_p2, RrC3029_p5, RrC302_p5, RrC30498_p1, RrC3062_p3, RrC30794_p1, RrC3092_p4, RrC31145_p1, RrC3118_p1, RrC3121_p1, RrC3143_p3, RrC3165_p2, RrC3169_p2, RrC3171_p2, RrC3199_p1,
RrC3217_p2, RrC321_p5, RrC3236_p1, RrC3249_p1, RrC3276_p1, RrC3285_p6, RrC3290_p1, RrC3290_p4, RrC3336_p2, RrC3359_p1, RrC3364_p4, RrC3381_p1, RrC339_p1, RrC3415_p4, RrC3416_p2, RrC341_p3, RrC3421_p1, RrC3447_p3, RrC3448_p3, RrC345_p5, RrC3461_p2, RrC3480_p1, RrC3507_p1, RrC3513_p1, RrC352_p5,
RrC3538_p3, RrC353_p1, RrC3542_p5, RrC3549_p1, RrC3557_p2, RrC355_p2, RrC3572_p3, RrC35769_p1, RrC3590_p4, RrC3591_p1, RrC3600_p1, RrC3653_p1, RrC3671_p1, RrC36778_p1, RrC3680_p2, RrC3717_p3, RrC3721_p3, RrC3735_p5, RrC3763_p2, RrC3769_p2, RrC37_p2, RrC37_p3, RrC3806_p2, RrC381_p4, RrC3839_p1,
RrC383_p6, RrC3840_p1, RrC3882_p3, RrC3903_p2, RrC3927_p4, RrC3943_p3, RrC394_p3, RrC394_p4, RrC394_p5, RrC39540_p1, RrC395_p2, RrC3961_p1, RrC3969_p2, RrC3973_p1, RrC4013_p4, RrC4023_p3, RrC4040_p2, RrC4050_p1, RrC4050_p2, RrC4059_p3, RrC4071_p1, RrC40946_p1, RrC4126_p2, RrC41293_p1, RrC412_p5,
RrC412_p6, RrC4132_p1, RrC4150_p3, RrC4175_p1, RrC418_p4, RrC422_p2, RrC4267_p1, RrC427_p3, RrC430_p10, RrC430_p9, RrC4333_p3, RrC4339_p1, RrC4356_p5, RrC4363_p1, RrC438_p2, RrC43951_p1, RrC43_p3, RrC43_p4, RrC4405_p1, RrC4409_p1, RrC4417_p1, RrC4420_p1, RrC4435_p1, RrC4479_p4, RrC4593_p2,
RrC46022_p1, RrC4606_p2, RrC46585_p1, RrC465_p6, RrC4666_p4, RrC466_p1, RrC46_p7, RrC4700_p2, RrC470_p2, RrC4717_p1, RrC471_p4, RrC4740_p2, RrC4781_p1, RrC4783_p1, RrC4789_p2, RrC4790_p3, RrC4796_p2, RrC4806_p2, RrC4862_p2, RrC4910_p1, RrC4916_p1, RrC491_p3, RrC492_p1, RrC4937_p1, RrC4961_p2,
RrC4963_p2, RrC4_p5, RrC5047_p4, RrC5089_p5, RrC5104_p2, RrC5117_p1, RrC511_p8, RrC514_p1, RrC514_p2, RrC5177_p2, RrC5189_p3, RrC519_p1, RrC519_p5, RrC52780_p1, RrC5310_p3, RrC5328_p2, RrC5344_p1, RrC5355_p1, RrC5379_p1, RrC5382_p3, RrC53936_p1, RrC5400_p1, RrC5427_p1, RrC5438_p5, RrC5464_p2,
RrC546_p7, RrC5514_p2, RrC5532_p1, RrC554_p3, RrC556_p3, RrC5625_p1, RrC562_p1, RrC562_p2, RrC56345_p1, RrC563_p5, RrC5674_p1, RrC572_p1, RrC573_p4, RrC5742_p2, RrC5747_p2, RrC575_p6, RrC5777_p4, RrC5801_p4, RrC581_p6, RrC582_p3, RrC582_p6, RrC5840_p3, RrC585_p2, RrC5869_p2, RrC5876_p3,
RrC5895_p1, RrC5899_p2, RrC5900_p1, RrC5909_p2, RrC5915_p2, RrC595_p4, RrC5983_p1, RrC598_p7, RrC5_p12, RrC6027_p4, RrC6092_p1, RrC6243_p2, RrC6259_p2, RrC6298_p1, RrC6324_p3, RrC6339_p1, RrC6393_p1, RrC6436_p1, RrC6436_p2, RrC6442_p1, RrC6453_p2, RrC6454_p4, RrC6464_p2, RrC6468_p2, RrC64_p8,
RrC650_p7, RrC6572_p3, RrC657_p5, RrC659_p4, RrC659_p5, RrC661_p2, RrC661_p3, RrC6653_p1, RrC6708_p3, RrC6747_p1, RrC6779_p1, RrC6783_p3, RrC6791_p2, RrC6800_p1, RrC6816_p2, RrC6839_p1, RrC6869_p1, RrC6887_p3, RrC6891_p2, RrC6902_p1, RrC6932_p2, RrC694_p2, RrC7007_p1, RrC70_p11, RrC7167_p2,
RrC719_p4, RrC7202_p1, RrC7206_p1, RrC7223_p2, RrC722_p2, RrC7231_p1, RrC7309_p2, RrC7311_p2, RrC731_p4, RrC733_p4, RrC7343_p2, RrC7354_p2, RrC738_p4, RrC750_p5, RrC7592_p1, RrC7640_p1, RrC7671_p1, RrC7677_p2, RrC767_p2, RrC7715_p1, RrC7735_p2, RrC7743_p1, RrC7773_p1, RrC77_p2, RrC781_p5,
RrC7914_p2, RrC793_p5, RrC797_p2, RrC8004_p3, RrC800_p2, RrC8034_p2, RrC8053_p3, RrC807_p6, RrC8080_p1, RrC80_p10, RrC8125_p1, RrC816_p8, RrC81_p6, RrC8203_p1, RrC8218_p1, RrC8249_p4, RrC826_p6, RrC832_p1, RrC83_p6, RrC843_p5, RrC8450_p2, RrC8505_p1, RrC8589_p1, RrC8606_p1, RrC8633_p2,
RrC867_p2, RrC8681_p1, RrC8738_p4, RrC87_p12, RrC881_p2, RrC8840_p1, RrC8860_p1, RrC888_p9, RrC8911_p2, RrC8950_p1, RrC8976_p2, RrC8996_p2, RrC9008_p1, RrC904_p1, RrC909_p1, RrC909_p2, RrC909_p3, RrC9108_p1, RrC9133_p2, RrC914_p3, RrC914_p6, RrC920_p3, RrC9243_p1, RrC9267_p2, RrC9294_p2,
RrC9346_p1, RrC9412_p2, RrC941_p6, RrC9467_p2, RrC9475_p1, RrC949_p4, RrC9504_p1, RrC9522_p2, RrC953_p4, RrC9576_p1, RrC959_p3, RrC9635_p1, RrC968_p1, RrC9694_p1, RrC9823_p2, RrC992_p3, RrC995_p4

Regulon: RrC2558_p1 targets
